One subsystem of Gut microbiome atlas model msp_1838, a genome-scale metabolic model of unclassified Fusobacterium (metagenomic species pangenome msp_1838): 4 reactions.
The model file names no subsystems; reactions are grouped by the subsystem or pathway that their identifiers have in BiGG, VMH, KEGG or MetaCyc, so a group may be only a fragment of its pathway.

- H2O + Selenocystathionine -> NH3 + Pyruvate + Selenohomocysteine in the cytosol. Selenocystathionine L-homocysteine-lyase (deaminating) (EC 4.4.1.8), no gene assigned.
- 3 NADPH + 3 H+ + Selenite -> 3 H2O + 3 NADP + Selenide in the cytosol. Hydrogen selenide:NADP+ oxidoreductase (EC 1.8.1.-), no gene assigned.
- H2O + ATP + Selenide <-> Phosphate + AMP + 2 H+ + Selenophosphate in the cytosol. ATP:selenide, water phosphotransferase (EC 2.7.9.3), no gene assigned.
- 2 H+ + Selenophosphate + L-Seryl-tRNA(Sec) <-> Phosphate + L-Selenocysteinyl-tRNA(Sec) in the cytosol. selenocysteine synthase (EC 2.9.1.1), no gene assigned.

Subsystem: Selenocompound metabolism